L-proline degradation into L-glutamate in Tenacibaculum skagerrakense

Class: Amino-acid degradation. Proteins placed by automatic annotation (unreviewed entries).

Sub-pathway: L-glutamate from L-proline
Step 2 of 2: L-glutamate gamma-semialdehyde dehydrogenase (EC 1.2.1.88). Genes: EV195_101521 (A0A4R2P3M1)
  L-glutamate 5-semialdehyde + NAD(+) + H2O = L-glutamate + NADH + 2 H(+) [RHEA:30235]
